A KEGG organism pathway
Organism: Actinomarinicola tropica (Prokaryotes > Bacteria > Actinomycetota > Actinomarinicola)
The steps and any description are KEGG's general ones. This genome's genes are matched to them by orthology.

## Reactions
- L-Tyrosine => L-Tyrosyl-tRNA(Tyr). ATP + L-Tyrosine + tRNA(Tyr) <=> AMP + Diphosphate + L-Tyrosyl-tRNA(Tyr) (R02918, EC 6.1.1.1). Catalysed by tyrosyl-tRNA synthetase: GH723_08955.
- L-Alanine => L-Alanyl-tRNA. ATP + L-Alanine + tRNA(Ala) <=> AMP + Diphosphate + L-Alanyl-tRNA (R03038, EC 6.1.1.7). Catalysed by alanyl-tRNA synthetase: alaS (GH723_08670).
- L-Arginine => L-Arginyl-tRNA(Arg). ATP + L-Arginine + tRNA(Arg) <=> AMP + Diphosphate + L-Arginyl-tRNA(Arg) (R03646, EC 6.1.1.19). Catalysed by arginyl-tRNA synthetase: GH723_05365.
- L-Asparaginyl-tRNA(Asn) => L-Aspartyl-tRNA(Asn). L-Asparaginyl-tRNA(Asn) + L-Glutamate + Orthophosphate + ADP <=> L-Aspartyl-tRNA(Asn) + L-Glutamine + ATP + H2O (R04212, EC 6.3.5.6). Catalysed by aspartyl-tRNA(Asn)/glutamyl-tRNA(Gln) amidotransferase subunit A: gatA (GH723_05855), GH723_07685, GH723_07690, GH723_08370; aspartyl-tRNA(Asn)/glutamyl-tRNA(Gln) amidotransferase subunit B: gatB (GH723_05860); aspartyl-tRNA(Asn)/glutamyl-tRNA(Gln) amidotransferase subunit C: gatC (GH723_05850).
- L-Cysteine => L-Cysteinyl-tRNA(Cys). ATP + L-Cysteine + tRNA(Cys) <=> AMP + Diphosphate + L-Cysteinyl-tRNA(Cys) (R03650, EC 6.1.1.16). Catalysed by cysteinyl-tRNA synthetase: GH723_05015.
- Glutaminyl-tRNA => L-Glutamyl-tRNA(Gln). Glutaminyl-tRNA + L-Glutamate + Orthophosphate + ADP <=> L-Glutamyl-tRNA(Gln) + L-Glutamine + ATP + H2O (R03905, EC 6.3.5.7). Catalysed by aspartyl-tRNA(Asn)/glutamyl-tRNA(Gln) amidotransferase subunit A: gatA, GH723_07685, GH723_07690, GH723_08370; aspartyl-tRNA(Asn)/glutamyl-tRNA(Gln) amidotransferase subunit B: gatB; aspartyl-tRNA(Asn)/glutamyl-tRNA(Gln) amidotransferase subunit C: gatC.
- Glycine => Glycyl-tRNA(Gly). ATP + Glycine + tRNA(Gly) <=> AMP + Diphosphate + Glycyl-tRNA(Gly) (R03654, EC 6.1.1.14). Catalysed by glycyl-tRNA synthetase: GH723_11290.
- L-Histidine => L-Histidyl-tRNA(His). ATP + L-Histidine + tRNA(His) <=> AMP + Diphosphate + L-Histidyl-tRNA(His) (R03655, EC 6.1.1.21). Catalysed by histidyl-tRNA synthetase: GH723_08640.
- L-Isoleucine => L-Isoleucyl-tRNA(Ile). ATP + L-Isoleucine + tRNA(Ile) <=> AMP + Diphosphate + L-Isoleucyl-tRNA(Ile) (R03656, EC 6.1.1.5). Catalysed by isoleucyl-tRNA synthetase: GH723_10775.
- L-Leucine => L-Leucyl-tRNA. ATP + L-Leucine + tRNA(Leu) <=> AMP + Diphosphate + L-Leucyl-tRNA (R03657, EC 6.1.1.4). Catalysed by leucyl-tRNA synthetase: GH723_11570.
- L-Lysine => L-Lysyl-tRNA. ATP + L-Lysine + tRNA(Lys) <=> AMP + Diphosphate + L-Lysyl-tRNA (R03658, EC 6.1.1.6). Catalysed by lysyl-tRNA synthetase, class II: lysS (GH723_16030).
- L-Methionine => L-Methionyl-tRNA. ATP + L-Methionine + tRNA(Met) <=> AMP + Diphosphate + L-Methionyl-tRNA (R03659, EC 6.1.1.10). Catalysed by methionyl-tRNA synthetase: GH723_13435.
- L-Methionyl-tRNA + 10-Formyltetrahydrofolate <=> Tetrahydrofolate + N-Formylmethionyl-tRNA (R03940, EC 2.1.2.9). Catalysed by methionyl-tRNA formyltransferase: GH723_08815.
- L-Phenylalanine => L-Phenylalanyl-tRNA(Phe). ATP + L-Phenylalanine + tRNA(Phe) <=> AMP + Diphosphate + L-Phenylalanyl-tRNA(Phe) (R03660, EC 6.1.1.20). Catalysed by phenylalanyl-tRNA synthetase alpha chain: pheS (GH723_08875); phenylalanyl-tRNA synthetase beta chain: GH723_08880.
- L-Proline => L-Prolyl-tRNA(Pro). ATP + L-Proline + tRNA(Pro) <=> AMP + Diphosphate + L-Prolyl-tRNA(Pro) (R03661, EC 6.1.1.15). Catalysed by prolyl-tRNA synthetase: GH723_06965.
- L-Serine => L-Seryl-tRNA(Ser). ATP + L-Serine + tRNA(Ser) <=> AMP + Diphosphate + L-Seryl-tRNA(Ser) (R03662, EC 6.1.1.11). Catalysed by seryl-tRNA synthetase: serS (GH723_00500).
- L-Threonine => L-Threonyl-tRNA(Thr). ATP + L-Threonine + tRNA(Thr) <=> AMP + Diphosphate + L-Threonyl-tRNA(Thr) (R03663, EC 6.1.1.3). Catalysed by threonyl-tRNA synthetase: thrS (GH723_08485).
- L-Tryptophan => L-Tryptophanyl-tRNA(Trp). ATP + L-Tryptophan + tRNA(Trp) <=> AMP + Diphosphate + L-Tryptophanyl-tRNA(Trp) (R03664, EC 6.1.1.2). Catalysed by tryptophanyl-tRNA synthetase: trpS (GH723_09085).
- L-Valine => L-Valyl-tRNA(Val). ATP + L-Valine + tRNA(Val) <=> AMP + Diphosphate + L-Valyl-tRNA(Val) (R03665, EC 6.1.1.9). Catalysed by valyl-tRNA synthetase: valS (GH723_05005).
- L-Aspartate => L-Aspartyl-tRNA(Asp). tRNA(Asp) + L-Aspartate + ATP <=> L-Aspartyl-tRNA(Asp) + Diphosphate + AMP (R05577, EC 6.1.1.12). Catalysed by aspartyl-tRNA synthetase: aspS (GH723_08645).
- L-Glutamate => L-Glutamyl-tRNA(Glu). tRNA(Glu) + L-Glutamate + ATP <=> L-Glutamyl-tRNA(Glu) + Diphosphate + AMP (R05578, EC 6.1.1.17). Catalysed by glutamyl-tRNA synthetase: GH723_06015, GH723_13505.
- L-Serine => L-Seryl-tRNA(Sec). ATP + L-Serine + tRNA(Sec) <=> AMP + Diphosphate + L-Seryl-tRNA(Sec) (R08218, EC 6.1.1.11). Catalysed by seryl-tRNA synthetase: serS.

## Other genes on the map
- GH723_11575: tRNA-Ala [K14218]
- GH723_13830: tRNA-Ala [K14218]
- GH723_16830: tRNA-Ala [K14218]
- GH723_05360: tRNA-Arg [K14219]
- GH723_11905: tRNA-Arg [K14219]
- GH723_14645: tRNA-Arg [K14219]
- GH723_17125: tRNA-Arg [K14219]
- GH723_11225: tRNA-Asn [K14220]
- GH723_17440: tRNA-Asp [K14221]
- GH723_08175: tRNA-Cys [K14222]
- GH723_06025: tRNA-Gln [K14223]
- GH723_06035: tRNA-Glu [K14224]
- GH723_17435: tRNA-Glu [K14224]
- GH723_08120: tRNA-Gly [K14225]
- GH723_11745: tRNA-Gly [K14225]
- GH723_17755: tRNA-Gly [K14225]
- GH723_11910: tRNA-His [K14226]
- GH723_00045: tRNA-Ile [K14227]
- GH723_10250: tRNA-Leu [K14228]
- GH723_10470: tRNA-Leu [K14228]
- GH723_11965: tRNA-Leu [K14228]
- GH723_13100: tRNA-Leu [K14228]
- GH723_16930: tRNA-Leu [K14228]
- GH723_00795: tRNA-Lys [K14229]
- GH723_11925: tRNA-Lys [K14229]
- GH723_01205: tRNA-Met [K14230]
- GH723_02060: tRNA-Met [K14230]
- GH723_11230: tRNA-Ile [K14230]
- GH723_17445: tRNA-Phe [K14231]
- GH723_09175: tRNA-Pro [K14232]
- GH723_11740: tRNA-Pro [K14232]
- GH723_16400: tRNA-Pro [K14232]
- GH723_16665: tRNA-Ser [K14233]
- GH723_16675: tRNA-Ser [K14233]
- GH723_17070: tRNA-Ser [K14233]
- GH723_17075: tRNA-Ser [K14233]
- GH723_01200: tRNA-Thr [K14234]
- GH723_15905: tRNA-Thr [K14234]
- GH723_16150: tRNA-Thr [K14234]
- GH723_01230: tRNA-Trp [K14235]
- GH723_01175: tRNA-Tyr [K14236]
- GH723_08190: tRNA-Val [K14237]
- GH723_08380: tRNA-Val [K14237]
- GH723_11200: tRNA-Val [K14237]

The pathway described above: Aminoacyl-tRNA biosynthesis - Actinomarinicola tropica
KEGG pathway atq00970
Class: Genetic Information Processing > Translation
